Organism: Halorhodospira halophila SL1. Proteins placed by automatic annotation (unreviewed entries).

Member: enoyl-[acyl-carrier-protein] reductase (NADH) (EC 1.3.1.9). Genes: Hhal_0598 (A1WUM2)
  a 2,3-saturated acyl-[ACP] + NAD(+) = a (2E)-enoyl-[ACP] + NADH + H(+) [RHEA:10240]
Member: beta-ketoacyl-[acyl-carrier-protein] synthase III (EC 2.3.1.180). Genes: fabH (Hhal_1235, A1WWE8)
  malonyl-[ACP] + acetyl-CoA + H(+) = 3-oxobutanoyl-[ACP] + CO2 + CoA [RHEA:12080]
Member: 3-oxoacyl-[acyl-carrier-protein] reductase (EC 1.1.1.100). Genes: Hhal_1233 (A1WWE6)
  a (3R)-hydroxyacyl-[ACP] + NADP(+) = a 3-oxoacyl-[ACP] + NADPH + H(+) [RHEA:17397]
Member: beta-ketoacyl-[acyl-carrier-protein] synthase I (EC 2.3.1.41). Genes: Hhal_0018 (A1WT01)
  a fatty acyl-[ACP] + malonyl-[ACP] + H(+) = a 3-oxoacyl-[ACP] + holo-[ACP] + CO2 [RHEA:22836]
  (3Z)-decenoyl-[ACP] + malonyl-[ACP] + H(+) = 3-oxo-(5Z)-dodecenoyl-[ACP] + holo-[ACP] + CO2 [RHEA:54940]
Other members. Genes: Hhal_0003 (A1WSY6), Hhal_2336 (A1WZI7)

Pathway: fatty acid biosynthesis (lipid metabolism) in Halorhodospira halophila SL1.
